Enterobactin biosynthesis in Yoonia maritima

Class: Siderophore biosynthesis. Proteins placed by automatic annotation (unreviewed entries).

Member. Genes: CLV80_1086 (A0A2T0VWY6)
  apo-[aryl-carrier protein] + CoA = holo-[aryl-carrier protein] + adenosine 3',5'-bisphosphate + H(+) [RHEA:48404]
  apo-[peptidyl-carrier protein] + CoA = holo-[peptidyl-carrier protein] + adenosine 3',5'-bisphosphate + H(+) [RHEA:46228]
